Valine, leucine, and isoleucine metabolism in Euryhalocaulis caribicus JL2009
Subsystem of EMBL GEMs Euryhalocaulis caribicus JL2009, a genome-scale metabolic model of Euryhalocaulis caribicus JL2009. It holds 18 reactions and 14 genes.
The model file names no subsystems; reactions are grouped by the subsystem or pathway that their identifiers have in BiGG, VMH, KEGG or MetaCyc, so a group may be only a fragment of its pathway.

- H+ + 2 Pyruvate -> (S)-2-Acetolactate + CO2 in the cytosol. Acetolactate synthase (EC 2.2.1.6), encoded by WP_022698102.1.
- (R)-2,3-Dihydroxy-3-methylbutanoate + NADP+ <-> (S)-2-Acetolactate + H+ + NADPH in the cytosol. Ketol-acid reductoisomerase (2,3-dihydroxy-3-methylbutanoate) (EC 1.1.1.86), encoded by WP_022696522.1 or WP_022699142.1.
- (R)-2,3-Dihydroxy-3-methylbutanoate -> 3-Methyl-2-oxobutanoate + H2O in the cytosol. Dihydroxy-acid dehydratase (2,3-dihydroxy-3-methylbutanoate) (EC 4.2.1.9), encoded by WP_022699143.1 or WP_081639427.1.
- 3-Methyl-2-oxobutanoate + Acetyl-CoA + H2O -> 3-Carboxy-3-hydroxy-4-methylpentanoate + CoA + H+ in the cytosol. 2-isopropylmalate synthase (EC 2.3.3.13), encoded by WP_022699139.1.
- 2-Isopropylmaleate + H2O <-> 3-Carboxy-3-hydroxy-4-methylpentanoate in the cytosol. 2-isopropylmalate hydratase (EC 4.2.1.33), encoded by WP_022699137.1 and WP_033311539.1.
- H2O + NAD+ + L-Valine <-> 3-Methyl-2-oxobutanoate + H+ + NADH + Ammonium in the cytosol. Valine dehydrogenase (EC 1.4.1.23, 1.4.1.9), encoded by WP_022696584.1.
- 2-Oxoglutarate + L-Valine <-> 3-Methyl-2-oxobutanoate + L-Glutamate in the cytosol. Valine transaminase (EC 2.6.1.6), encoded by WP_022696978.1 or WP_022699138.1.
- 2-Oxoglutarate + L-Isoleucine <-> (S)-3-Methyl-2-oxopentanoate + L-Glutamate in the cytosol. Isoleucine transaminase (EC 2.6.1.42), encoded by WP_022699138.1.
- 2-Oxoglutarate + L-Leucine <-> 4-Methyl-2-oxopentanoate + L-Glutamate in the cytosol. Leucine transaminase (EC 2.6.1.67), encoded by WP_022696978.1.
- 4-Methyl-2-oxopentanoate + L-Glutamate -> 2-Oxoglutarate + L-Leucine in the cytosol. Leucine transaminase (irreversible) (EC 2.6.1.67), encoded by WP_022699138.1.
- H2O + L-Leucine + NAD+ <-> 4-Methyl-2-oxopentanoate + H+ + NADH + Ammonium in the cytosol. L leucine dehydrogenase (EC 1.4.1.9), encoded by WP_022696584.1.
- 3-Carboxy-2-hydroxy-4-methylpentanoate + NAD+ -> 3-Carboxy-4-methyl-2-oxopentanoate + H+ + NADH in the cytosol. 3-isopropylmalate dehydrogenase (EC 1.1.1.85), encoded by WP_022699135.1.
- 3-Carboxy-4-methyl-2-oxopentanoate + H+ -> 4-Methyl-2-oxopentanoate + CO2 in the cytosol. 2-Oxo-4-methyl-3-carboxypentanoate decarboxylation (EC 1.1.1.85), encoded by WP_022699135.1 (can also be spontaneous).
- 3-Carboxy-2-hydroxy-4-methylpentanoate <-> 2-Isopropylmaleate + H2O in the cytosol. 3-isopropylmalate dehydratase (EC 4.2.1.33), encoded by WP_022699137.1 and WP_033311539.1.
- L-Threonine -> 2-Oxobutanoate + Ammonium in the cytosol. L-threonine deaminase (EC 4.3.1.19), encoded by WP_022697988.1 or WP_022698091.1.
- 2-Oxobutanoate + H+ + Pyruvate -> (S)-2-Aceto-2-hydroxybutanoate + CO2 in the cytosol. 2-aceto-2-hydroxybutanoate synthase (EC 2.2.1.6), encoded by WP_022698102.1.
- (S)-2-Aceto-2-hydroxybutanoate + H+ + NADPH <-> (R)-2,3-Dihydroxy-3-methylpentanoate + NADP+ in the cytosol. Ketol-acid reductoisomerase (2-Acetolactate) (EC 1.1.1.86), encoded by WP_022696522.1 or WP_022699142.1.
- (R)-2,3-Dihydroxy-3-methylpentanoate -> (S)-3-Methyl-2-oxopentanoate + H2O in the cytosol. Dihydroxy-acid dehydratase (2,3-dihydroxy-3-methylpentanoate) (EC 4.2.1.9), encoded by WP_022699143.1 or WP_081639427.1.

Genes: WP_022698102.1, WP_022699143.1, WP_081639427.1, WP_022699138.1, WP_022699135.1, WP_022699137.1, WP_033311539.1, WP_022699139.1, WP_022696522.1, WP_022699142.1, WP_022696978.1, WP_022696584.1, WP_022697988.1, WP_022698091.1